Enzyme classification > EC_4 lyases > EC_4.1 carbon-carbon lyase
Micromonas commoda, MapMan bin assignment (PLAZA 5.0)

Identifier: 50.4.1
Parent bin: Enzyme classification > EC_4 lyases

Genes assigned to this bin (1):
- MCO01G665
